Organism: Sorghum bicolor
Source: MapMan bin assignment (PLAZA 5.0)

Genes assigned to this bin (1):
- LOC8068519 (ribosome maturation protein SBDS)

MapMan bin: Protein biosynthesis > ribosome biogenesis > large ribosomal subunit (LSU) > LSU processome > 60S ribosomal subunit cytoplasmic maturation > maturation factor (Sdo1)
Identifier: 17.1.2.2.3.5
Parent bin: Protein biosynthesis > ribosome biogenesis > large ribosomal subunit (LSU) > LSU processome > 60S ribosomal subunit cytoplasmic maturation
